Selenocysteinyl-tRNA(Sec) biosynthesis in Nocardioides mesophilus

Class: Aminoacyl-tRNA biosynthesis. Proteins placed by automatic annotation (unreviewed entries).

Sub-pathway: L-seryl-tRNA(Sec) from L-serine and tRNA(Sec)
Step 1 of 1: serine--tRNA ligase (EC 6.1.1.11). Genes: serS (H9L09_09570, A0A7G9RG02)
  tRNA(Ser) + L-serine + ATP = L-seryl-tRNA(Ser) + AMP + diphosphate + H(+) [RHEA:12292]
  tRNA(Sec) + L-serine + ATP = L-seryl-tRNA(Sec) + AMP + diphosphate + H(+) [RHEA:42580]

Sub-pathway: selenocysteinyl-tRNA(Sec) from L-seryl-tRNA(Sec) (bacterial route)
Step 1 of 1: L-seryl-tRNA(Sec) selenium transferase (EC 2.9.1.1). Genes: selA (H9L09_18245, A0A7G9R9X0)
  L-seryl-tRNA(Sec) + selenophosphate + H(+) = L-selenocysteinyl-tRNA(Sec) + phosphate [RHEA:22728]
